A6HI62
Organism: Rattus norvegicus (translated from human by orthology)
Evidence: text mining, prediction, high-throughput screens or automatic expansion of pathway diagrams; not curated as such by hand
Identifier: A6HI62

Text-mined or predicted regulation:
Transcription factors without a cited paper, each regulates transcription of A6HI62: A6JL60 [ENCODE-proximal]; Egr1 [PAZAR, DoRothEA confidence D]; Mitf [HOCOMOCO, JASPAR, PAZAR, DoRothEA confidence C]